# Arvcf
Organism: Rattus norvegicus (translated from human by orthology)
Identifier: F7FK74

Regulation collected from pathway and interaction resources:
1. Erbin acts on Arvcf [ELM, HINT, HPRD, InnateDB, Lit-BM-17, PDZBase; PMID 11821434, 22087225, 22889411, 24550280, 15123239]
2. Tal1 induces transcription of Arvcf [ENCODE-proximal, HTRI, HTRIdb, DoRothEA confidence D; PMID 20028976]
3. Binding partners, no direction known: Cdh15 [HPRD, Lit-BM-17; PMID 11058098]